# Cationic antimicrobial peptide (CAMP) resistance - Flavobacterium capsici
KEGG pathway fcj01503
Organism: Flavobacterium capsici (Prokaryotes > Bacteria > Bacteroidota > Flavobacterium)
Derived from the reference map by orthology, which does not show that the pathway is active here.
Only part of this genome's gene assignments is listed here.
Class: Human Diseases > Drug resistance: antimicrobial

## Interactions and regulation (reference wiring, genes placed by orthology)
  lpxA activates KDO2-lipid A.

## Genes
  lpxA (RN605_02580): (GenBank) acyl-ACP--UDP-N-acetylglucosamine O-acyltransferase [K00677; EC 2.3.1.129]
  RN605_06165: N-acetylmuramoyl-L-alanine amidase [K01448; EC 3.5.1.28]
  RN605_06170: N-acetylmuramoyl-L-alanine amidase [K01448; EC 3.5.1.28]
  eptA (RN605_02445): (GenBank) phosphoethanolamine--lipid A transferase EptA [K03760; EC 2.7.8.43]
  RN605_00725: peptidylprolyl isomerase [K03767; EC 5.2.1.8]
  RN605_00560: outer membrane protein [K12340]
  RN605_08460: outer membrane protein [K12340]
  RN605_11185: outer membrane protein [K12340]
